Flagellar assembly - Lapidilactobacillus dextrinicus
KEGG pathway ldx02040
Organism: Lapidilactobacillus dextrinicus (Prokaryotes > Bacteria > Bacilli > Lapidilactobacillus)
The steps and any description are KEGG's general ones. This genome's genes are matched to them by orthology.
Only part of this genome's gene assignments is listed here.
Class: Cellular Processes > Cell motility

Genes
  rpoD (LH506_05090): RNA polymerase primary sigma factor [K03086]
  rpoN (LH506_03385): RNA polymerase sigma-54 factor [K03092]
